Organism: Gossypium klotzschianum. Proteins placed by automatic annotation (unreviewed entries).

Member: tRNA carboxymethyluridine synthase (EC 2.3.1.311). Genes: Goklo_028714 (A0A7J8U2B5), Goklo_019492 (A0A7J8UPC4)
  uridine(34) in tRNA + acetyl-CoA + S-adenosyl-L-methionine + H2O = 5-(carboxymethyl)uridine(34) in tRNA + 5'-deoxyadenosine + L-methionine + CoA + 2 H(+) [RHEA:61020]
Other members. Genes: Goklo_019873 (A0A7J8UQ19), Goklo_020546 (A0A7J8USL2), Goklo_007933 (A0A7J8UYE5), Goklo_008166 (A0A7J8UYV7), NCS6 (Goklo_011171, A0A7J8V870), Goklo_006953 (A0A7J8VJ89), Goklo_005195 (A0A7J8VSB1)

Pathway: 5-methoxycarbonylmethyl-2-thiouridine-tRNA biosynthesis (trna modification) in Gossypium klotzschianum.
